# Aminoacyl-tRNA biosynthesis - Flammeovirga pectinis
KEGG pathway fll00970
Organism: Flammeovirga pectinis (Prokaryotes > Bacteria > Bacteroidota > Flammeovirga)
Derived from the reference map by orthology, which does not show that the pathway is active here.
Class: Genetic Information Processing > Translation

Reactions:
L-Tyrosine => L-Tyrosyl-tRNA(Tyr). ATP + L-Tyrosine + tRNA(Tyr) <=> AMP + Diphosphate + L-Tyrosyl-tRNA(Tyr) (R02918, EC 6.1.1.1). Catalysed by tyrosyl-tRNA synthetase: EI427_14630.
L-Alanine => L-Alanyl-tRNA. ATP + L-Alanine + tRNA(Ala) <=> AMP + Diphosphate + L-Alanyl-tRNA (R03038, EC 6.1.1.7). Catalysed by alanyl-tRNA synthetase: EI427_19565.
L-Arginine => L-Arginyl-tRNA(Arg). ATP + L-Arginine + tRNA(Arg) <=> AMP + Diphosphate + L-Arginyl-tRNA(Arg) (R03646, EC 6.1.1.19). Catalysed by arginyl-tRNA synthetase: EI427_04565.
L-Asparagine => L-Asparaginyl-tRNA(Asn). ATP + L-Asparagine + tRNA(Asn) <=> AMP + Diphosphate + L-Asparaginyl-tRNA(Asn) (R03648, EC 6.1.1.22). Catalysed by asparaginyl-tRNA synthetase: EI427_11685.
L-Asparaginyl-tRNA(Asn) => L-Aspartyl-tRNA(Asn). L-Asparaginyl-tRNA(Asn) + L-Glutamate + Orthophosphate + ADP <=> L-Aspartyl-tRNA(Asn) + L-Glutamine + ATP + H2O (R04212, EC 6.3.5.6). Catalysed by aspartyl-tRNA(Asn)/glutamyl-tRNA(Gln) amidotransferase subunit A: gatA (EI427_14640); aspartyl-tRNA(Asn)/glutamyl-tRNA(Gln) amidotransferase subunit B: gatB (EI427_13735); aspartyl-tRNA(Asn)/glutamyl-tRNA(Gln) amidotransferase subunit C: gatC (EI427_19990).
L-Cysteine => L-Cysteinyl-tRNA(Cys). ATP + L-Cysteine + tRNA(Cys) <=> AMP + Diphosphate + L-Cysteinyl-tRNA(Cys) (R03650, EC 6.1.1.16). Catalysed by cysteinyl-tRNA synthetase: EI427_01790.
L-Glutamine => Glutaminyl-tRNA. ATP + L-Glutamine + tRNA(Gln) <=> AMP + Diphosphate + Glutaminyl-tRNA (R03652, EC 6.1.1.18). Catalysed by glutaminyl-tRNA synthetase: EI427_04435.
Glutaminyl-tRNA => L-Glutamyl-tRNA(Gln). Glutaminyl-tRNA + L-Glutamate + Orthophosphate + ADP <=> L-Glutamyl-tRNA(Gln) + L-Glutamine + ATP + H2O (R03905, EC 6.3.5.7). Catalysed by aspartyl-tRNA(Asn)/glutamyl-tRNA(Gln) amidotransferase subunit A: gatA; aspartyl-tRNA(Asn)/glutamyl-tRNA(Gln) amidotransferase subunit B: gatB; aspartyl-tRNA(Asn)/glutamyl-tRNA(Gln) amidotransferase subunit C: gatC.
Glycine => Glycyl-tRNA(Gly). ATP + Glycine + tRNA(Gly) <=> AMP + Diphosphate + Glycyl-tRNA(Gly) (R03654, EC 6.1.1.14). Catalysed by glycyl-tRNA synthetase: EI427_14255.
L-Histidine => L-Histidyl-tRNA(His). ATP + L-Histidine + tRNA(His) <=> AMP + Diphosphate + L-Histidyl-tRNA(His) (R03655, EC 6.1.1.21). Catalysed by histidyl-tRNA synthetase: EI427_06960.
L-Isoleucine => L-Isoleucyl-tRNA(Ile). ATP + L-Isoleucine + tRNA(Ile) <=> AMP + Diphosphate + L-Isoleucyl-tRNA(Ile) (R03656, EC 6.1.1.5). Catalysed by isoleucyl-tRNA synthetase: EI427_09505.
L-Leucine => L-Leucyl-tRNA. ATP + L-Leucine + tRNA(Leu) <=> AMP + Diphosphate + L-Leucyl-tRNA (R03657, EC 6.1.1.4). Catalysed by leucyl-tRNA synthetase: EI427_08365.
L-Lysine => L-Lysyl-tRNA. ATP + L-Lysine + tRNA(Lys) <=> AMP + Diphosphate + L-Lysyl-tRNA (R03658, EC 6.1.1.6). Catalysed by lysyl-tRNA synthetase, class II: lysS (EI427_08570).
L-Methionine => L-Methionyl-tRNA. ATP + L-Methionine + tRNA(Met) <=> AMP + Diphosphate + L-Methionyl-tRNA (R03659, EC 6.1.1.10). Catalysed by methionyl-tRNA synthetase: EI427_18700.
L-Methionyl-tRNA + 10-Formyltetrahydrofolate <=> Tetrahydrofolate + N-Formylmethionyl-tRNA (R03940, EC 2.1.2.9). Catalysed by methionyl-tRNA formyltransferase: EI427_15640.
L-Phenylalanine => L-Phenylalanyl-tRNA(Phe). ATP + L-Phenylalanine + tRNA(Phe) <=> AMP + Diphosphate + L-Phenylalanyl-tRNA(Phe) (R03660, EC 6.1.1.20). Catalysed by phenylalanyl-tRNA synthetase alpha chain: EI427_13685; phenylalanyl-tRNA synthetase beta chain: EI427_02930.
L-Proline => L-Prolyl-tRNA(Pro). ATP + L-Proline + tRNA(Pro) <=> AMP + Diphosphate + L-Prolyl-tRNA(Pro) (R03661, EC 6.1.1.15). Catalysed by prolyl-tRNA synthetase: EI427_14190.
L-Serine => L-Seryl-tRNA(Ser). ATP + L-Serine + tRNA(Ser) <=> AMP + Diphosphate + L-Seryl-tRNA(Ser) (R03662, EC 6.1.1.11). Catalysed by seryl-tRNA synthetase: EI427_14215.
L-Threonine => L-Threonyl-tRNA(Thr). ATP + L-Threonine + tRNA(Thr) <=> AMP + Diphosphate + L-Threonyl-tRNA(Thr) (R03663, EC 6.1.1.3). Catalysed by threonyl-tRNA synthetase: thrS (EI427_09920).
L-Tryptophan => L-Tryptophanyl-tRNA(Trp). ATP + L-Tryptophan + tRNA(Trp) <=> AMP + Diphosphate + L-Tryptophanyl-tRNA(Trp) (R03664, EC 6.1.1.2). Catalysed by tryptophanyl-tRNA synthetase: trpS (EI427_07675).
L-Valine => L-Valyl-tRNA(Val). ATP + L-Valine + tRNA(Val) <=> AMP + Diphosphate + L-Valyl-tRNA(Val) (R03665, EC 6.1.1.9). Catalysed by valyl-tRNA synthetase: EI427_10035.
L-Aspartate => L-Aspartyl-tRNA(Asp). tRNA(Asp) + L-Aspartate + ATP <=> L-Aspartyl-tRNA(Asp) + Diphosphate + AMP (R05577, EC 6.1.1.12). Catalysed by aspartyl-tRNA synthetase: aspS (EI427_19905).
L-Glutamate => L-Glutamyl-tRNA(Glu). tRNA(Glu) + L-Glutamate + ATP <=> L-Glutamyl-tRNA(Glu) + Diphosphate + AMP (R05578, EC 6.1.1.17). Catalysed by glutamyl-tRNA synthetase: EI427_19915, EI427_04440.
L-Serine => L-Seryl-tRNA(Sec). ATP + L-Serine + tRNA(Sec) <=> AMP + Diphosphate + L-Seryl-tRNA(Sec) (R08218, EC 6.1.1.11). Catalysed by seryl-tRNA synthetase: EI427_14215.

Other genes on the map:
EI427_13900: tRNA-Ala [K14218]
EI427_14345: tRNA-Ala [K14218]
EI427_17145: tRNA-Ala [K14218]
EI427_18990: tRNA-Ala [K14218]
EI427_19790: tRNA-Ala [K14218]
EI427_20210: tRNA-Ala [K14218]
EI427_22880: tRNA-Ala [K14218]
EI427_23290: tRNA-Ala [K14218]
EI427_18940: tRNA-Arg [K14219]
EI427_18935: tRNA-Arg [K14219]
EI427_09050: tRNA-Arg [K14219]
EI427_09040: tRNA-Arg [K14219]
EI427_09030: tRNA-Arg [K14219]
EI427_01160: tRNA-Arg [K14219]
EI427_14995: tRNA-Asn [K14220]
EI427_15000: tRNA-Asn [K14220]
EI427_12470: tRNA-Asp [K14221]
EI427_12475: tRNA-Asp [K14221]
EI427_12490: tRNA-Asp [K14221]
EI427_12495: tRNA-Asp [K14221]
EI427_12480: tRNA-Asp [K14221]
EI427_12485: tRNA-Asp [K14221]
EI427_12500: tRNA-Asp [K14221]
EI427_13675: tRNA-Cys [K14222]
EI427_16050: tRNA-Gln [K14223]
EI427_16055: tRNA-Gln [K14223]
EI427_20470: tRNA-Glu [K14224]
EI427_20475: tRNA-Glu [K14224]
EI427_20480: tRNA-Glu [K14224]
EI427_20485: tRNA-Glu [K14224]
EI427_20490: tRNA-Glu [K14224]
EI427_20495: tRNA-Glu [K14224]
EI427_20500: tRNA-Glu [K14224]
EI427_03775: tRNA-Gly [K14225]
EI427_14385: tRNA-Gly [K14225]
EI427_14390: tRNA-Gly [K14225]
EI427_18320: tRNA-Gly [K14225]
EI427_18330: tRNA-Gly [K14225]
EI427_18340: tRNA-Gly [K14225]
EI427_06435: tRNA-His [K14226]
EI427_02090: tRNA-His [K14226]
EI427_06440: tRNA-His [K14226]
EI427_18915: tRNA-Ile [K14227]
EI427_19155: tRNA-Ile [K14227]
EI427_15370: tRNA-Leu [K14228]
EI427_18325: tRNA-Leu [K14228]
EI427_07780: tRNA-Leu [K14228]
EI427_07785: tRNA-Leu [K14228]
EI427_07790: tRNA-Leu [K14228]
EI427_07795: tRNA-Leu [K14228]
EI427_14885: tRNA-Leu [K14228]
EI427_18335: tRNA-Leu [K14228]
EI427_14880: tRNA-Lys [K14229]
EI427_14890: tRNA-Lys [K14229]
EI427_14895: tRNA-Lys [K14229]
EI427_14900: tRNA-Lys [K14229]
EI427_14905: tRNA-Lys [K14229]
EI427_14910: tRNA-Lys [K14229]
EI427_07115: tRNA-Met [K14230]
EI427_07615: tRNA-Met [K14230]
EI427_18760: tRNA-Met [K14230]
EI427_07630: tRNA-Met [K14230]
EI427_07635: tRNA-Met [K14230]
EI427_07640: tRNA-Met [K14230]
EI427_20165: tRNA-Met [K14230]
EI427_07620: tRNA-Met [K14230]
EI427_07625: tRNA-Met [K14230]
EI427_00060: tRNA-Phe [K14231]
EI427_00055: tRNA-Phe [K14231]
EI427_00065: tRNA-Phe [K14231]
EI427_00070: tRNA-Phe [K14231]
EI427_09035: tRNA-Pro [K14232]
EI427_09055: tRNA-Pro [K14232]
EI427_13200: tRNA-Pro [K14232]
EI427_09045: tRNA-Pro [K14232]
EI427_13195: tRNA-Ser [K14233]
EI427_14695: tRNA-Ser [K14233]
EI427_14810: tRNA-Ser [K14233]
EI427_14690: tRNA-Ser [K14233]
EI427_19080: tRNA-Thr [K14234]
EI427_19090: tRNA-Thr [K14234]
EI427_14365: tRNA-Thr [K14234]
EI427_19085: tRNA-Thr [K14234]
EI427_19095: tRNA-Thr [K14234]
EI427_00995: tRNA-Trp [K14235]
EI427_14410: tRNA-Trp [K14235]
EI427_14370: tRNA-Tyr [K14236]
EI427_14395: tRNA-Tyr [K14236]
EI427_14400: tRNA-Tyr [K14236]
EI427_09875: tRNA-Val [K14237]
EI427_09880: tRNA-Val [K14237]
EI427_09885: tRNA-Val [K14237]
EI427_09890: tRNA-Val [K14237]
EI427_09895: tRNA-Val [K14237]
EI427_09900: tRNA-Val [K14237]
EI427_09905: tRNA-Val [K14237]
EI427_09910: tRNA-Val [K14237]

Compounds on the reference map, across all species:
L-Glutamate; Glycine; L-Alanine; L-Lysine; L-Aspartate; L-Arginine; L-Glutamine; L-Serine; L-Methionine; L-Tryptophan; L-Phenylalanine; L-Tyrosine; L-Cysteine; Tetrahydrofolate; L-Leucine; L-Histidine; L-Proline; L-Asparagine; L-Valine; L-Threonine; 10-Formyltetrahydrofolate; L-Isoleucine; L-Alanyl-tRNA; O-Phospho-L-serine; L-Lysyl-tRNA; L-Leucyl-tRNA; L-Arginyl-tRNA(Arg); Glutaminyl-tRNA; Glycyl-tRNA(Gly); L-Methionyl-tRNA; L-Seryl-tRNA(Ser); L-Valyl-tRNA(Val); L-Prolyl-tRNA(Pro); L-Tyrosyl-tRNA(Tyr); L-Aspartyl-tRNA(Asp); L-Glutamyl-tRNA(Glu); L-Histidyl-tRNA(His); L-Threonyl-tRNA(Thr); L-Cysteinyl-tRNA(Cys); L-Isoleucyl-tRNA(Ile); N-Formylmethionyl-tRNA; L-Asparaginyl-tRNA(Asn); L-Phenylalanyl-tRNA(Phe); L-Tryptophanyl-tRNA(Trp); L-Glutamyl-tRNA(Gln); L-Aspartyl-tRNA(Asn); L-Seryl-tRNA(Sec); L-Selenocysteinyl-tRNA(Sec); L-Pyrrolysine; O-Phosphoseryl-tRNA(Sec); O-Phosphoseryl-tRNA(Cys); L-Pyrrolysyl-tRNA(Pyl)

Related pathways:
Alanine, aspartate and glutamate metabolism; Glycine, serine and threonine metabolism; Cysteine and methionine metabolism; Valine, leucine and isoleucine biosynthesis; Lysine biosynthesis; Arginine and proline metabolism; Histidine metabolism; Tryptophan metabolism; Phenylalanine, tyrosine and tryptophan biosynthesis
